# Nitrogen metabolism - Tsukamurella tyrosinosolvens
KEGG pathway tsm00910
Organism: Tsukamurella tyrosinosolvens (Prokaryotes > Bacteria > Actinomycetota > Tsukamurella)
Projected from a reference pathway through KEGG orthologs, so not all of it need apply to this organism.
Class: Metabolism > Energy metabolism

The biological process of the nitrogen cycle is a complex interplay among different microorganisms catalyzing different reactions, where nitrogen is found in various oxidation states ranging from +5 in nitrate to -3 in ammonia. The core nitrogen cycle involves four reduction pathways and two oxidation pathways. Nitrogen fixation is the process of reducing atmospheric molecular nitrogen to ammonia, a biologically useful reduced form incorporated into amino acids and other vital compounds. The ability of fixing atmospheric nitrogen by the nitrogenase enzyme complex is present in restricted prokaryotes (diazotrophs). The other reduction pathways are assimilatory nitrate reduction and dissimilatory nitrate reduction both for conversion to ammonia, and denitrification. Denitrification is a respiration in which nitrate or nitrite is reduced as a terminal electron acceptor under low oxygen or anoxic conditions, producing gaseous nitrogen compounds (N2, NO and N2O) to the atmosphere. The two oxidation pathways are nitrification and anaerobic ammonium oxidation (anammox). Nitrification is the oxidation of ammonia (NH3) with oxygen into nitrite followed by the oxidation of nitrite into nitrate. The first step is performed by ammonia-oxidizing microorganisms (e.g., Nitrosomonas and Nitrosococcus) and the second step by nitrite-oxidizing microorganisms (e.g., Nitrobacter). Anammox is a biochemical process of oxidizing ammonium (NH4+) into dinitrogen gas (N2) using nitrite as an electron acceptor. It occurs in the anammoxosome, a membrane bound compartment inside the cytoplasm, of anammox bacteria (e.g., Planctomycetes).

Reactions
  Nitrite => Ammonia. Ammonia + 3 NAD+ + 2 H2O <=> Nitrite + 3 NADH + 3 H+ (R00787, EC 1.7.1.15). Catalysed by nitrite reductase (NADH) large subunit: ASU32_07835; nitrite reductase (NADH) small subunit: ASU32_07830.
  Ammonia => L-Glutamine. ATP + L-Glutamate + Ammonia <=> ADP + Orthophosphate + L-Glutamine (R00253, EC 6.3.1.2). Catalysed by glutamine synthetase: ASU32_14985, ASU32_15025, ASU32_16280.
  L-Glutamate <=> Ammonia. L-Glutamate + NAD+ + H2O <=> 2-Oxoglutarate + Ammonia + NADH + H+ (R00243, EC 1.4.1.2). Catalysed by glutamate dehydrogenase: ASU32_07885.
  L-Glutamate <=> Ammonia. L-Glutamate + NADP+ + H2O <=> 2-Oxoglutarate + Ammonia + NADPH + H+ (R00248, EC 1.4.1.13, 1.4.1.4). Catalysed by glutamate dehydrogenase (NADP+): ASU32_14195; glutamate synthase (NADPH) large chain: ASU32_01095, ASU32_07560; glutamate synthase (NADPH) small chain: gltD (ASU32_01100).
  L-Glutamine => L-Glutamate. 2 L-Glutamate + NADP+ <=> L-Glutamine + 2-Oxoglutarate + NADPH + H+ (R00114, EC 1.4.1.13). Catalysed by glutamate synthase (NADPH) large chain: ASU32_01095, ASU32_07560; glutamate synthase (NADPH) small chain: gltD.
  CO2 => HCO3-. HCO3- + H+ <=> CO2 + H2O (R10092, EC 4.2.1.1). Catalysed by carbonic anhydrase: ASU32_01030, ASU32_03080.
  2-Nitropropane => Nitrite. Ethylnitronate + Oxygen + Reduced FMN <=> Acetaldehyde + Nitrite + FMN + H2O (R00025, EC 1.13.12.16). Catalysed by nitronate monooxygenase: ASU32_15585.
  Formamide => Ammonia + Formate. Formamide + H2O <=> Formate + Ammonia (R00524, EC 3.5.1.49). Catalysed by formamidase: ASU32_09315.

Other genes on the map
  ASU32_07805: MFS transporter [K02575]
